Organism: Streptosporangium album. Proteins placed by automatic annotation (unreviewed entries).

Sub-pathway: L-leucine from 3-methyl-2-oxobutanoate
Step 1 of 4: 2-isopropylmalate synthase (EC 2.3.3.13). Genes: leuA (FHR32_005228, A0A7W7RZ02), leuA (FHR32_008844, A0A7W7S714)
  3-methyl-2-oxobutanoate + acetyl-CoA + H2O = (2S)-2-isopropylmalate + CoA + H(+) [RHEA:21524]
Step 2 of 4: 3-isopropylmalate dehydratase (EC 4.2.1.33). Genes: leuD (FHR32_001315, A0A7W7RRS2), leuC (FHR32_001316, A0A7W7RRT0)
  (2R,3S)-3-isopropylmalate = (2S)-2-isopropylmalate [RHEA:32287]
Step 4 of 4: branched-chain-amino-acid transaminase (EC 2.6.1.42). Genes: FHR32_001335 (A0A7W7RRY5)
  L-valine + 2-oxoglutarate = 3-methyl-2-oxobutanoate + L-glutamate [RHEA:24813]
  L-leucine + 2-oxoglutarate = 4-methyl-2-oxopentanoate + L-glutamate [RHEA:18321]
  L-isoleucine + 2-oxoglutarate = (S)-3-methyl-2-oxopentanoate + L-glutamate [RHEA:24801]

Pathway: L-leucine biosynthesis (amino-acid biosynthesis) in Streptosporangium album.
